Methionine biosynthesis in Chelatococcus CO-6

Genome GCF_001271345.1 (Alphaproteobacteria); 7 of 10 orthologous groups present.

- ThrA, Homoserine dehydrogenase (COG0460; EC 1.1.1.3): AL346_RS00315 (WP_019402979.1, 440 aa), AL346_RS05510 (WP_019401575.1, 342 aa)
- MetC, Cystathionine gamma-synthase (COG0626; EC 2.5.1.48): AL346_RS01235 (WP_019403583.1, 427 aa), AL346_RS05405 (WP_019403202.1, 398 aa), AL346_RS09695 (WP_019400252.1, 387 aa), AL346_RS20375 (WP_019401433.1, 392 aa), AL346_RS23770 (WP_019400267.1, 399 aa)
- MET2, Homoserine O-acetyltransferase (COG2021; EC 2.3.1.31): AL346_RS09760 (WP_026015534.1, 389 aa)
- MET17, O-acetylhomoserine sulfhydrylase (COG2873; EC 2.5.1.49): AL346_RS16745 (WP_019400130.1, 430 aa), AL346_RS16750 (WP_019400129.1, 426 aa)
- MetH1, Methionine synthase I (cobalamin-dependent), methyltransferase domain (COG0646; EC 2.1.1.13): AL346_RS01915 (WP_019403421.1, 1247 aa)
- MetH2, Methionine synthase I, cobalamin-binding domain (COG1410; EC 2.1.1.13): AL346_RS01915 (WP_019403421.1, 1247 aa)
- MetK, S-adenosylmethionine synthetase (COG0192; EC 2.5.1.6): AL346_RS07820 (WP_019403617.1, 394 aa)
Not found in this genome: MetA (COG1897), MetE (COG0620), MetK2 (COG1812)
